One subsystem of 13616 (GEMsforTrophicLevels), a genome-scale metabolic model of Monodelphis domestica: 14 reactions and 4 genes.

reaction | equation | compartment | EC | gene rule | PMID
HMR_7662 | biocytin + H2O -> biotin + lysine | nucleus | 3.5.1.12 | BTD | -
HMR_7663 | biocytin + H2O -> biotin + lysine | extracellular | 3.5.1.12 | BTD | -
HMR_7661 | biocytin + H2O -> biotin + lysine | cytosol | 3.5.1.12 | BTD | -
HMR_7668 | ATP + biotin + H+ -> biotinyl-5-AMP + PPi | cytosol | 6.3.4.9, 6.3.4.10, 6.3.4.11, 6.3.4.15 | HLCS | -
HMR_7670 | apoC-lys + biotinyl-5-AMP -> AMP + apoC-lys_btn + H+ | cytosol | 6.3.4.9, 6.3.4.10, 6.3.4.11, 6.3.4.15 | HLCS | -
HMR_7671 | apoC-lys_btn + H2O -> [apocarboxlase] + biocytin | cytosol | 3.4.-.- | - | -
HMR_7669 | [apocarboxlase] + lysine -> apoC-lys + H+ + H2O | cytosol | - | - | -
HMR_7672 | apoC-lys_btn + ATP + HCO3- -> ADP + carboxybiotin-carboxyl-carrier + H+ + Pi | cytosol | 6.3.4.14 | ACACA or ACACB | -
HMR_7673 | acetyl-CoA + carboxybiotin-carboxyl-carrier -> apoC-lys_btn + malonyl-CoA | cytosol | 6.4.1.2 | ACACA or ACACB | -
Apocarboxylase Formation, Mitochondrial | lysine + [apocarboxlase] -> H+ + H2O + apoC-lys | mitochondria | - | - | -
Holocarboxylase Synthestase (Biotin Protein Ligase), Mitochondrial | apoC-lys + biotinyl-5-AMP -> AMP + H+ + apoC-lys_btn | mitochondria | 3.5.1.12 | HLCS | -
Proteolysis of ApoC-Lys-Biotin, Mitochondrial | H2O + apoC-lys_btn -> [apocarboxlase] + biocytin | mitochondria | - | - | -
Biotinidase (Biotin), Mitochondrial | H2O + biocytin -> lysine + biotin | mitochondria | 3.5.1.12 | BTD | 12459313, 15059618
Biotin-[Acetyl Coenzyme A-Carboxylase] Ligase, Mitochondrial | ATP + H+ + biotin -> PPi + biotinyl-5-AMP | mitochondria | 6.3.4.15 | HLCS | 12459313, 7842009

Subsystem: Biotin metabolism